EMBL GEMs Saccharopolyspora flava DSM 44771: Transport, extracellular
Organism: Saccharopolyspora flava DSM 44771
39 reactions and 36 genes.
The model file names no subsystems; reactions are grouped by the subsystem or pathway that their identifiers have in BiGG, VMH, KEGG or MetaCyc, so a group may be only a fragment of its pathway.

reaction | equation | compartment | EC | gene rule | PMID
4 aminobutyrate reversible transport in via proton symport | 4-Aminobutanoate [extracellular space] + H+ [extracellular space] <-> 4-Aminobutanoate [cytosol] + H+ [cytosol] | several | - | WP_093415985.1 or WP_093416968.1 | -
Acetaldehyde reversible transport | Acetaldehyde [extracellular space] <-> Acetaldehyde [cytosol] | several | - | none (spontaneous) | -
2 oxoglutarate reversible transport via symport | 2-Oxoglutarate [extracellular space] + H+ [extracellular space] <-> 2-Oxoglutarate [cytosol] + H+ [cytosol] | several | - | WP_093421474.1 | -
L alanine reversible transport via proton symport | L-Alanine [extracellular space] + H+ [extracellular space] <-> L-Alanine [cytosol] + H+ [cytosol] | several | - | WP_093416888.1 or WP_093423802.1 | -
Alanine-Sodium symporter | L-Alanine [extracellular space] + Sodium [extracellular space] -> L-Alanine [cytosol] + Sodium [cytosol] | several | - | WP_093419870.1 | -
L arganine reversible transport via proton symport | L-Arginine [extracellular space] + H+ [extracellular space] -> L-Arginine [cytosol] + H+ [cytosol] | several | - | WP_093413771.1 | -
ARGtiDF | L-Arginine [extracellular space] <-> L-Arginine [cytosol] | several | - | WP_093417557.1 | -
Benzoate transport (diffusion) | Benzoate [extracellular space] <-> Benzoate [cytosol] | several | - | none (spontaneous) | -
Choline transport via proton symport | Choline [extracellular space] + H+ [extracellular space] <-> Choline [cytosol] + H+ [cytosol] | several | - | WP_093420623.1 | -
CO2 transporter via diffusion | CO2 [extracellular space] <-> CO2 [cytosol] | several | - | none (spontaneous) | -
Deoxycytidine transport in via proton symport | Deoxycytidine [extracellular space] + H+ [extracellular space] -> Deoxycytidine [cytosol] + H+ [cytosol] | several | - | WP_093424165.1 | -
D lactate transport via proton symport | H+ [extracellular space] + D-Lactate [extracellular space] <-> H+ [cytosol] + D-Lactate [cytosol] | several | - | WP_093418150.1 | -
Ethanolamine transport via diffusion  extracellular | Ethanolamine [extracellular space] <-> Ethanolamine [cytosol] | several | - | - | -
L-fucose transport via proton symport | L-Fucose [extracellular space] + H+ [extracellular space] <-> L-Fucose [cytosol] + H+ [cytosol] | several | - | - | -
D-glucose transport in via proton symport | D-Glucose [extracellular space] + H+ [extracellular space] -> D-Glucose [cytosol] + H+ [cytosol] | several | - | WP_093420550.1 | -
Glycolate transport via proton symport, reversible | Glycolate [extracellular space] + H+ [extracellular space] <-> Glycolate [cytosol] + H+ [cytosol] | several | - | WP_093418150.1 | -
Glycerol transport via channel | Glycerol [cytosol] <-> Glycerol [extracellular space] | several | - | WP_093413855.1 | -
Glycine reversible transport via proton symport | Glycine [extracellular space] + H+ [extracellular space] <-> Glycine [cytosol] + H+ [cytosol] | several | - | WP_093413054.1 or WP_093423802.1 | -
Guanine reversible transport via proton symport | Guanine [extracellular space] + H+ [extracellular space] -> Guanine [cytosol] + H+ [cytosol] | several | - | WP_093414756.1 or WP_093415412.1 | -
H2O transport via diffusion | H2O [extracellular space] <-> H2O [cytosol] | several | - | none (spontaneous) | -
H2St | Hydrogen sulfide [extracellular space] <-> Hydrogen sulfide [cytosol] | several | - | none (spontaneous) | -
Hypoxanthine reversible transport via proton symport | H+ [extracellular space] + Hypoxanthine [extracellular space] -> H+ [cytosol] + Hypoxanthine [cytosol] | several | - | WP_093414756.1 or WP_093415412.1 | -
L-idonate transport via proton symport, reversible | H+ [extracellular space] + L-Idonate [extracellular space] <-> H+ [cytosol] + L-Idonate [cytosol] | several | 3.6.3 | WP_093415819.1 | -
Potassium reversible transport  via proton symport | H+ [extracellular space] + Potassium [extracellular space] -> H+ [cytosol] + Potassium [cytosol] | several | - | WP_093421571.1 or WP_093423904.1 or (WP_093423854.1 and WP_093423904.1) | -
Lactose transport via proton symport | H+ [extracellular space] + Lactose [extracellular space] <-> H+ [cytosol] + Lactose [cytosol] | several | - | - | -
L lactate reversible transport via proton symport | H+ [extracellular space] + L-Lactate [extracellular space] <-> H+ [cytosol] + L-Lactate [cytosol] | several | - | WP_093418150.1 | -
LYStiDF | L-Lysine [extracellular space] <-> L-Lysine [cytosol] | several | - | WP_093417557.1 | -
Maltotetraose transport via ABC system | ATP [cytosol] + H2O [cytosol] + Maltotetraose [extracellular space] -> ADP [cytosol] + H+ [cytosol] + Maltotetraose [cytosol] + Phosphate [cytosol] | several | 3.6.3 | WP_093416776.1 and WP_093416778.1 and WP_093418598.1 | -
Sodium proton antiporter  HNA is 11 | Sodium [cytosol] + H+ [extracellular space] -> H+ [cytosol] + Sodium [extracellular space] | several | - | WP_093413869.1 or WP_093413872.1 or WP_093413874.1 or WP_093413875.1 or WP_093413877.1 or WP_093419915.1 | -
Ammonia reversible transport | Ammonium [extracellular space] <-> Ammonium [cytosol] | several | - | WP_093413395.1 (can also be spontaneous) | -
NO transport (diffusion) | Nitric oxide [extracellular space] <-> Nitric oxide [cytosol] | several | - | - | -
O2 transport  diffusion | O2 [extracellular space] <-> O2 [cytosol] | several | - | none (spontaneous) | -
Ornithine transport via diffusion | Ornithine [extracellular space] <-> Ornithine [cytosol] | several | - | WP_093417557.1 | -
Pantothenate reversible transport via proton symport | H+ [extracellular space] + (R)-Pantothenate [extracellular space] <-> H+ [cytosol] + (R)-Pantothenate [cytosol] | several | - | WP_093424141.1 | -
L proline reversible transport via proton symport | H+ [extracellular space] + L-Proline [extracellular space] <-> H+ [cytosol] + L-Proline [cytosol] | several | - | WP_093412887.1 or WP_093413054.1 or WP_093416984.1 | -
Na+/Proline-L symporter | Sodium [extracellular space] + L-Proline [extracellular space] -> Sodium [cytosol] + L-Proline [cytosol] | several | - | WP_093412887.1 | -
Spermidine transport out via proton antiport | Spermidine [cytosol] + H+ [extracellular space] -> H+ [cytosol] + Spermidine [extracellular space] | several | - | WP_093423372.1 | -
Succinate transport via proton symport | H+ [extracellular space] + Succinate [extracellular space] <-> H+ [cytosol] + Succinate [cytosol] | several | - | WP_093413109.1 or WP_093413844.1 | -
Uridine transport in via proton symport | H+ [extracellular space] + Uridine [extracellular space] -> H+ [cytosol] + Uridine [cytosol] | several | - | WP_093424165.1 | -

Genes: WP_093415985.1, WP_093416968.1, WP_093421474.1, WP_093416888.1, WP_093423802.1, WP_093419870.1, WP_093413771.1, WP_093417557.1, WP_093420623.1, WP_093424165.1, WP_093418150.1, WP_093420550.1, WP_093413855.1, WP_093413054.1, WP_093414756.1, WP_093415412.1, WP_093415819.1, WP_093421571.1, WP_093423904.1, WP_093423854.1, WP_093416776.1, WP_093416778.1, WP_093418598.1, WP_093413869.1, WP_093413872.1, WP_093413874.1, WP_093413875.1, WP_093413877.1, WP_093419915.1, WP_093413395.1, WP_093424141.1, WP_093412887.1, WP_093416984.1, WP_093423372.1, WP_093413109.1, WP_093413844.1